Organism: Daucus carota subsp. Sativus
Source: CarrotCyc enzyme list, placed on PMN pathways by enzyme name (computationally predicted pathway/genome database)

Steps:
1. α-D-galactopyranose + ATP => H+ + α-D-galactose 1-phosphate + ADP (EC 2.7.1.6)
   enzyme: galactokinase, encoded by DCAR_010722, DCAR_023360, DCAR_026993
2. H+ + α-D-galactose 1-phosphate + UTP => UDP-α-D-galactose + diphosphate (EC 2.7.7.10, 2.7.7.64)
   enzyme: UDP-galactose pyrophosphorylase, encoded by DCAR_003592, DCAR_013689
3. UDP-α-D-galactose <=> UDP-α-D-glucose (EC 5.1.3.2)
   enzyme: UDP-glucose 4-epimerase, encoded by DCAR_021534, DCAR_008486, DCAR_008415, DCAR_016010, DCAR_023360, DCAR_018833, DCAR_026993

Genes (10): DCAR_010722, DCAR_023360, DCAR_026993, DCAR_003592, DCAR_013689, DCAR_021534, DCAR_008486, DCAR_008415, DCAR_016010, DCAR_018833

Pathway name: D-galactose detoxification

Identifier: PWY-3821
Synonyms: UDP-D-galatose biosynthesis (from D-galactose)
Pathway class: Detoxification
Linked pathways: UDP-α-D-glucose -> UDP-α-D-xylose biosynthesis -> sucrose biosynthesis I (from photosynthesis)
Evidence in the reference record: computational

Summary (from the reference record of this pathway):
Even at low concentrations, free galactose and its derivatives are toxic to plants. This has been shown to be due to the inhibition of incorporation of glucose into cellulose, which in turns results in an inhibition of elongation of growth. However the molecular basis galactose toxicity is unclear. Feeding inhibitory concentrations of external galactose to intact roots is linked to an increase in galactose-1-phosphate but a decrease of UDP-galactose. It was shown that galactose-1-phosphate can act as a competitive inhibitor of UTP:glucose-1-phosphate uridyl transferase thereby inhibiting the formation of UDP-glucose, a precursor of cellulose biosynthesis (note that it was subsequently argued that the concentration of galactose-1-phosphate used in the experiment is unlikely to be physiological [PMID 9225860]. Other studies using galactose-resistant cell lines offered UDP-galactose as the main toxic metabolite (resistant lines were characterized by increased levels of UDP-galactose-4-epimerase). Irrespective of the exact mode of toxicity, plants must exercise a tight control over the levels of free galactose and its phosphorylated derivatives. Although galactose degradation is often understood to occur via the transfer of the UDP moiety of UDP-glucose to galactose-1-phosphate to form UDP-galactose (Leloir pathway, see galactose degradation I (Leloir pathway)), the degradation of galactose has also been shown in plants to occur via the conversion of galactose-1-phosphate to UDP-galactose by an uridyltransferase using UTP as uridine diphosphate source. The uridylation of galactose-1-phosphate is followed by the epimerization of UDP-galactose into UDP-glucose which is thought to play a central role as 'branch point' metabolite (formation of glucose-1-phosphate for energy needs, synthesis of transportable sucrose, or cell-wall synthesis in developing seedlings).
